EMBL GEMs Desulfonatronospira thiodismutans ASO3 1: Membrane Lipid Metabolism
Organism: Desulfonatronospira thiodismutans ASO3 1
25 reactions and 13 genes.
The model file names no subsystems; reactions are grouped by the subsystem or pathway that their identifiers have in BiGG, VMH, KEGG or MetaCyc, so a group may be only a fragment of its pathway.

1. Acetyl-CoA carboxylase, EC 6.4.1.2
   Acetyl-CoA + ATP + Bicarbonate => ADP + H+ + Malonyl-CoA + Phosphate  (cytosol)

2. Malonyl-CoA-ACP transacylase, EC 2.3.1.86
   Acyl carrier protein + Malonyl-CoA <=> CoA + Malonyl-[acyl-carrier protein]  (cytosol)
   Genes: WP_008871175.1

3. Fatty acid biosynthesis (n-C14:0)
   Acetoacetyl-ACP + 17 H+ + 5 Malonyl-[acyl-carrier protein] + 12 NADPH => 5 Acyl carrier protein + 5 CO2 + 6 H2O + Myristoyl-ACP (n-C14:0ACP) + 12 NADP+  (cytosol)
   Genes: WP_008868944.1 and WP_008869899.1 and WP_008870834.1 and WP_083803998.1

4. Acetyl-CoA ACP transacylase, EC 2.3.1.86
   Acyl carrier protein + Acetyl-CoA <=> Acetyl-ACP + CoA  (cytosol)
   Genes: WP_008870405.1 or WP_008870408.1 or WP_008870811.1 or WP_008870830.1 or WP_050775205.1 or (WP_008870406.1 and WP_008870408.1)

5. Beta-ketoacyl-ACP synthase, EC 2.3.1.86
   Acetyl-ACP + H+ + Malonyl-[acyl-carrier protein] => Acyl carrier protein + Acetoacetyl-ACP + CO2  (cytosol)
   Genes: WP_008870405.1 or WP_008870408.1 or WP_008870811.1 or WP_008870830.1 or WP_040419013.1 or WP_050775205.1 or WP_083803998.1

6. Fatty acid biosynthesis (n-C16:0)
   Acetoacetyl-ACP + 20 H+ + 6 Malonyl-[acyl-carrier protein] + 14 NADPH => 6 Acyl carrier protein + 6 CO2 + 7 H2O + 14 NADP+ + Palmitoyl-ACP (n-C16:0ACP)  (cytosol)
   Genes: WP_008868944.1 and WP_008869899.1 and WP_008870834.1 and WP_083803998.1

7. Fatty acid biosynthesis (n-C18:1)
   Acetoacetyl-ACP + 22 H+ + 7 Malonyl-[acyl-carrier protein] + 15 NADPH => 7 Acyl carrier protein + 7 CO2 + 8 H2O + 15 NADP+ + Cis-octadec-11-enoyl-[acyl-carrier protein] (n-C18:1)  (cytosol)
   Genes: WP_008868944.1 and WP_008869899.1 and WP_008870834.1 and WP_083803998.1

8. Beta-ketoacyl-ACP synthase (2), EC 2.3.1.180
   Acetyl-CoA + H+ + Malonyl-[acyl-carrier protein] => Acetoacetyl-ACP + CO2 + CoA  (cytosol)
   Genes: WP_008870405.1 or WP_008870408.1 or WP_008870811.1

9. Malonyl-ACP decarboxylase, EC 4.1.1.87
   H+ + Malonyl-[acyl-carrier protein] => Acetyl-ACP + CO2  (cytosol)
   Genes: WP_008870405.1 or WP_008870408.1 or WP_008870811.1 or WP_008870830.1

10. Acyl-CoA dehydrogenase (hexadecanoyl-CoA), EC 1.3.99.3
   FAD + Palmitoyl-CoA (n-C16:0CoA) <=> FADH2 + Trans-Hexadec-2-enoyl-CoA  (cytosol)

11. 3-cis-2-trans-enoyl-CoA isomerase, EC 5.3.3.8
   Hexadecenoyl-CoA (n-C16:1CoA) <=> Trans-Hexadec-2-enoyl-CoA  (cytosol)
   Genes: WP_008871090.1

12. 3-cis-2-trans-enoyl-CoA isomerase, EC 5.3.3.8
   Tetradecenoyl-CoA (n-C14:1CoA) <=> Trans-Tetradec-2-enoyl-CoA  (cytosol)
   Genes: WP_008871090.1

13. 3-hydroxyacyl-CoA dehydratase (3-hydroxytetradecanoyl-CoA), EC 4.2.1.74
   (S)-3-Hydroxytetradecanoyl-CoA <=> H2O + Trans-Tetradec-2-enoyl-CoA  (cytosol)

14. 3-cis-2-trans-enoyl-CoA isomerase, EC 5.3.3.8
   Octadecenoyl-CoA (n-C18:1CoA) <=> Trans-Octadec-2-enoyl-CoA  (cytosol)
   Genes: WP_008871090.1

15. 3-hydroxyacyl-CoA dehydrogenase (3-oxotetradecanoyl-CoA), EC 1.1.1.35
   (S)-3-Hydroxytetradecanoyl-CoA + NAD+ => 3-Oxotetradecanoyl-CoA + H+ + NADH  (cytosol)
   Genes: WP_008871090.1

16. 3-hydroxyacyl-CoA dehydrogenase (acetoacetyl-CoA), EC 1.1.1.35
   Acetoacetyl-CoA + H+ + NADH <=> (S)-3-Hydroxybutanoyl-CoA + NAD+  (cytosol)

17. 3-hydroxyacyl-CoA dehydrogenase (acetoacetyl-CoA), EC 1.1.1.35
   (S)-3-Hydroxybutanoyl-CoA + NAD+ => Acetoacetyl-CoA + H+ + NADH  (cytosol)
   Genes: WP_008871090.1

18. 3-hydroxyacyl-CoA dehydrogenase (3-oxohexanoyl-CoA), EC 1.1.1.35
   3-Oxohexanoyl-CoA + H+ + NADH <=> (S)-3-Hydroxyhexanoyl-CoA + NAD+  (cytosol)

19. 3-hydroxyacyl-CoA dehydrogenase (3-oxohexanoyl-CoA), EC 1.1.1.35
   (S)-3-Hydroxyhexanoyl-CoA + NAD+ => 3-Oxohexanoyl-CoA + H+ + NADH  (cytosol)
   Genes: WP_008871090.1

20. 3-hydroxyacyl-CoA dehydrogenase (3-oxododecanoyl-CoA), EC 1.1.1.35
   3-Oxododecanoyl-CoA + H+ + NADH <=> (S)-3-Hydroxydodecanoyl-CoA + NAD+  (cytosol)

21. 3-hydroxyacyl-CoA dehydrogenase (3-oxododecanoyl-CoA), EC 1.1.1.35
   (S)-3-Hydroxydodecanoyl-CoA + NAD+ => 3-Oxododecanoyl-CoA + H+ + NADH  (cytosol)
   Genes: WP_008871090.1

22. 3-hydroxyacyl-CoA dehydrogenase (3-oxohexadecanoyl-CoA), EC 1.1.1.35
   3-Oxohexadecanoyl-CoA + H+ + NADH <=> (S)-3-Hydroxyhexadecanoyl-CoA + NAD+  (cytosol)

23. 3-hydroxyacyl-CoA dehydrogenase (3-oxohexadecanoyl-CoA), EC 1.1.1.35
   (S)-3-Hydroxyhexadecanoyl-CoA + NAD+ => 3-Oxohexadecanoyl-CoA + H+ + NADH  (cytosol)
   Genes: WP_008871090.1

24. 3-hydroxyacyl-CoA dehydrogenase (3-oxooctadecanoyl-CoA), peroxisomal, EC 1.1.1.35
   3-Oxooctadecanoyl-CoA + H+ + NADH <=> (S)-3-Hydroxyoctadecanoyl-CoA + NAD+  (cytosol)

25. 3-hydroxyacyl-CoA dehydrogenase (3-oxooctadecanoyl-CoA), EC 1.1.1.35
   (S)-3-Hydroxyoctadecanoyl-CoA + NAD+ => 3-Oxooctadecanoyl-CoA + H+ + NADH  (cytosol)
   Genes: WP_008871090.1

Genes: WP_008870405.1, WP_008870408.1, WP_008870811.1, WP_008870830.1, WP_050775205.1, WP_008870406.1, WP_008868944.1, WP_008869899.1, WP_008870834.1, WP_083803998.1, WP_008871090.1, WP_040419013.1, WP_008871175.1